Tetrahydrofolylpolyglutamate biosynthesis in Microcaecilia unicolor

Class: Cofactor biosynthesis. Proteins placed by automatic annotation (unreviewed entries).

Member: tetrahydrofolate synthase (EC 6.3.2.17). Genes: FPGS (A0A6P7Y8K8)
  (6S)-5,6,7,8-tetrahydrofolyl-(gamma-L-Glu)(n) + L-glutamate + ATP = (6S)-5,6,7,8-tetrahydrofolyl-(gamma-L-Glu)(n+1) + ADP + phosphate + H(+) [RHEA:10580]
